L-methionine biosynthesis via de novo pathway in Magnetospirillum moscoviense

Class: Amino-acid biosynthesis. Proteins placed by automatic annotation (unreviewed entries).

Sub-pathway: L-homocysteine from O-succinyl-L-homoserine
Step 1 of 1. Genes: metZ (A6A05_19045, A0A178N0W1)
  O-succinyl-L-homoserine + hydrogen sulfide = L-homocysteine + succinate [RHEA:27826]

Sub-pathway: L-homoserine from L-aspartate
Step 1 of 3: aspartate kinase (EC 2.7.2.4). Genes: A6A05_04385 (A0A178MA08)
  L-aspartate + ATP = 4-phospho-L-aspartate + ADP [RHEA:23776]
Step 2 of 3: aspartate-semialdehyde dehydrogenase (EC 1.2.1.11). Genes: asd (A6A05_01765, A0A178MMR9)
  L-aspartate 4-semialdehyde + phosphate + NADP(+) = 4-phospho-L-aspartate + NADPH + H(+) [RHEA:24284]

Sub-pathway: L-methionine from L-homocysteine (MetH route)
Step 1 of 1: methionine synthase (EC 2.1.1.13). Genes: A6A05_09655 (A0A178MU63)
  (6S)-5-methyl-5,6,7,8-tetrahydrofolate + L-homocysteine = (6S)-5,6,7,8-tetrahydrofolate + L-methionine [RHEA:11172]

Sub-pathway: O-acetyl-L-homoserine from L-homoserine
Step 1 of 1: homoserine O-acetyltransferase (EC 2.3.1.31). Genes: metX (A6A05_05000, A0A178M5D9)
  L-homoserine + acetyl-CoA = O-acetyl-L-homoserine + CoA [RHEA:13701]

Not placed at a step:
Other members. Genes: A6A05_11020 (A0A178MQP7)
